A KEGG organism pathway
Organism: Truepera radiovictrix (Prokaryotes > Bacteria > Deinococcota > Truepera)
Genes are placed on KEGG's reference pathway by orthology. The organism may not use every step.

Reaction sequence 1 (genes listed for only part of it):
1) Pyruvate => (R)-2-Methylmalate. Reaction R07399. No gene is listed for this step.
2) (R)-2-Methylmalate <=> 2-Methylmaleate. (R)-2-Methylmalate <=> 2-Methylmaleate + H2O (R03896, EC 4.2.1.35). Catalysed by 3-isopropylmalate/(R)-2-methylmalate dehydratase large subunit: Trad_2205; 3-isopropylmalate/(R)-2-methylmalate dehydratase small subunit: Trad_2206.
3) 2-Methylmaleate <=> D-erythro-3-Methylmalate. 2-Methylmaleate + H2O <=> D-erythro-3-Methylmalate (R03898, EC 4.2.1.35). Catalysed by 3-isopropylmalate/(R)-2-methylmalate dehydratase large subunit: Trad_2205; 3-isopropylmalate/(R)-2-methylmalate dehydratase small subunit: Trad_2206.
4) D-erythro-3-Methylmalate <=> 2-Oxobutanoate. 2-Oxobutanoate + CO2 + NADH + H+ <=> D-erythro-3-Methylmalate + NAD+ (R00994, EC 1.1.1.85). Catalysed by 3-isopropylmalate dehydrogenase: Trad_2208.

Further reactions:
* Pyruvate => (S)-2-Acetolactate. (S)-2-Acetolactate + CO2 <=> 2 Pyruvate (R00226, EC 2.2.1.6). Catalysed by acetolactate synthase I/II/III large subunit: Trad_0204; acetolactate synthase I/III small subunit: Trad_0205.
* Itaconate <=> Itaconyl-CoA. ATP + Itaconate + CoA <=> ADP + Orthophosphate + Itaconyl-CoA (R02404, EC 6.2.1.5). Catalysed by succinyl-CoA synthetase alpha subunit: Trad_1258; succinyl-CoA synthetase beta subunit: Trad_1259.

This pathway is C5-Branched dibasic acid metabolism - Truepera radiovictrix.
KEGG pathway tra00660
Class: Metabolism > Carbohydrate metabolism
